Organism: Daucus carota
Source: MapMan bin assignment (PLAZA 5.0)

Genes assigned to this bin (1):
- DCAR_017362

MapMan bin: Photosynthesis > photophosphorylation > photosystem II > assembly > stabilizing factor (Psb33)
Identifier: 1.1.1.3.13
Parent bin: Photosynthesis > photophosphorylation > photosystem II > assembly
